AGORA2 Lactobacillus casei ERR2221291: Pentose and glucuronate interconversions
Organism: Lactobacillus casei ERR2221291
5 reactions and 4 genes.
Reactions are grouped by the subsystem they have in other AGORA2 strains.

1. arabinose-5-phosphate isomerase (A5PISO), EC 5.3.1.13
   D-ribulose 5-phosphate(2-) <-> D-Arabinose 5-phosphate  (cytoplasm)
   Genes: ERR2221291.contigs.RAST.CDS.2138

2. L-arabinitol:NADP oxidoreductase (ABTOXy), EC 1.1.1.21
   L-arabinitol + Nicotinamide adenine dinucleotide phosphate <-> L-arabinose + proton + Nicotinamide adenine dinucleotide phosphate - reduced  (cytoplasm)
   Genes: ERR2221291.contigs.RAST.CDS.1812

3. 2-dehydro-3-deoxygluconokinase (DDGLK), EC 2.7.1.178, 2.7.1.45
   2-Dehydro-3-deoxy-D-gluconate + ATP -> 2-Dehydro-3-deoxy-D-gluconate 6-phosphate + ADP + proton  (cytoplasm)
   Genes: ERR2221291.contigs.RAST.CDS.2133

4. L-ribulose-phosphate 4-epimerase (RBP4E), EC 5.1.3.4
   L-Ribulose 5-phosphate <-> D-xylulose 5-phosphate(2-)  (cytoplasm)
   Genes: ERR2221291.contigs.RAST.CDS.2115

5. UDPglucoseNAD+ oxidoreductase (UDPGDr), EC 1.1.1.22
   Water + 2 Nicotinamide adenine dinucleotide + UDPglucose <-> 3 proton + 2 Nicotinamide adenine dinucleotide - reduced + UDP-D-glucuronate  (cytoplasm)